MapMan bin: Secondary metabolism > phenolics > p-coumaroyl-CoA biosynthesis
Species: Capsicum annuum
Database: MapMan bin assignment (PLAZA 5.0)
Identifier: 9.2.1
Parent bin: Secondary metabolism > phenolics
Child terms with annotated genes: Secondary metabolism > phenolics > p-coumaroyl-CoA biosynthesis > phenylalanine ammonia lyase activity (13); Secondary metabolism > phenolics > p-coumaroyl-CoA biosynthesis > cinnamate 4-hydroxylase (C4H) (2); Secondary metabolism > phenolics > p-coumaroyl-CoA biosynthesis > p-coumarate:CoA ligase (4CL) (3)

Secondary metabolism > phenolics > p-coumaroyl-CoA biosynthesis > phenylalanine ammonia lyase activity (13):
CAN.G128.56, CAN.G158.9, CAN.G190.1, CAN.G3578.1, CAN.G363.12, CAN.G363.13, CAN.G363.14, CAN.G395.18, CAN.G438.53, CAN.G438.54, CAN.G509.12, CAN.G694.92, CAN.G806.3

Secondary metabolism > phenolics > p-coumaroyl-CoA biosynthesis > cinnamate 4-hydroxylase (C4H) (2):
CAN.G874.74, CAN.G874.75

Secondary metabolism > phenolics > p-coumaroyl-CoA biosynthesis > p-coumarate:CoA ligase (4CL) (3):
CAN.G1008.26, CAN.G1089.5, CAN.G1495.1
